Organism: Dioscorea dumetorum
Source: MapMan bin assignment (PLAZA 5.0)

Genes assigned to this bin (2):
- DDU593G0006
- DDU748G0047

MapMan bin: Protein homeostasis > ubiquitin-proteasome system > ubiquitin-fold protein conjugation > ubiquitin conjugation (ubiquitylation) > ubiquitin-ligase E3 activities > RING-domain E3 ligase activities > RING-H2-class ligase activities > ubiquitin protein ligase (RIN)
Identifier: 19.2.2.1.4.3.3.5
Parent bin: Protein homeostasis > ubiquitin-proteasome system > ubiquitin-fold protein conjugation > ubiquitin conjugation (ubiquitylation) > ubiquitin-ligase E3 activities > RING-domain E3 ligase activities > RING-H2-class ligase activities
